Riboflavin biosynthesis in Treponema succinifaciens DSM 2489

Class: Cofactor biosynthesis. Proteins placed by automatic annotation (unreviewed entries).

Sub-pathway: 2-hydroxy-3-oxobutyl phosphate from D-ribulose 5-phosphate
Step 1 of 1: 3,4-dihydroxy-2-butanone-4-phosphate synthase (EC 4.1.99.12); GTP cyclohydrolase II (EC 3.5.4.25). Genes: ribBA (Tresu_1132, F2NXG5)
  D-ribulose 5-phosphate = (2S)-2-hydroxy-3-oxobutyl phosphate + formate + H(+) [RHEA:18457]
  GTP + 4 H2O = 2,5-diamino-6-hydroxy-4-(5-phosphoribosylamino)-pyrimidine + formate + 2 phosphate + 3 H(+) [RHEA:23704]

Sub-pathway: 5-amino-6-(D-ribitylamino)uracil from GTP
Step 2 of 4: diaminohydroxyphosphoribosylaminopyrimidine deaminase (EC 3.5.4.26); 5-amino-6-(5-phosphoribosylamino)uracil reductase (EC 1.1.1.193). Genes: Tresu_1130 (F2NXG3)
  2,5-diamino-6-hydroxy-4-(5-phosphoribosylamino)-pyrimidine + H2O + H(+) = 5-amino-6-(5-phospho-D-ribosylamino)uracil + NH4(+) [RHEA:21868]
  5-amino-6-(5-phospho-D-ribitylamino)uracil + NADP(+) = 5-amino-6-(5-phospho-D-ribosylamino)uracil + NADPH + H(+) [RHEA:17845]

Sub-pathway: riboflavin from 2-hydroxy-3-oxobutyl phosphate and 5-amino-6-(D-ribitylamino)uracil
Step 1 of 2: 6,7-dimethyl-8-ribityllumazine synthase (EC 2.5.1.78). Genes: ribH (Tresu_1133, F2NXG6)
  (2S)-2-hydroxy-3-oxobutyl phosphate + 5-amino-6-(D-ribitylamino)uracil = 6,7-dimethyl-8-(1-D-ribityl)lumazine + phosphate + 2 H2O + H(+) [RHEA:26152]
